Pentose phosphate pathway in Bifidobacterium aerophilum

Class: Carbohydrate degradation. Proteins placed by automatic annotation (unreviewed entries).

Sub-pathway: D-ribose 5-phosphate from D-ribulose 5-phosphate (non-oxidative stage)
Step 1 of 1: ribose-5-phosphate isomerase (EC 5.3.1.6). Genes: rpiA (GFD25_06605, A0A6N9Z5I2)
  aldehydo-D-ribose 5-phosphate = D-ribulose 5-phosphate [RHEA:14657]

Sub-pathway: D-glyceraldehyde 3-phosphate and beta-D-fructose 6-phosphate from D-ribose 5-phosphate and D-xylulose 5-phosphate (non-oxidative stage)
Step 2 of 3: transaldolase (EC 2.2.1.2). Genes: tal (GFD25_06485, A0A6N9Z4M1)
  D-sedoheptulose 7-phosphate + D-glyceraldehyde 3-phosphate = D-erythrose 4-phosphate + beta-D-fructose 6-phosphate [RHEA:17053]

Sub-pathway: D-ribulose 5-phosphate from D-glucose 6-phosphate (oxidative stage)
Step 1 of 3: glucose-6-phosphate dehydrogenase (NADP(+)) (EC 1.1.1.49); glucose-6-phosphate dehydrogenase [NAD(P)(+)] (EC 1.1.1.363). Genes: zwf (GFD25_08315, A0A6N9Z6K2)
  D-glucose 6-phosphate + NADP(+) = 6-phospho-D-glucono-1,5-lactone + NADPH + H(+) [RHEA:15841]
Step 2 of 3: 6-phosphogluconolactonase (EC 3.1.1.31). Genes: pgl (GFD25_08325, A0A6N9Z6B5)
  6-phospho-D-glucono-1,5-lactone + H2O = 6-phospho-D-gluconate + H(+) [RHEA:12556]
Step 3 of 3: phosphogluconate dehydrogenase (NADP(+)-dependent, decarboxylating) (EC 1.1.1.44). Genes: gndA (GFD25_08330, A0A6N9Z5J9)
  6-phospho-D-gluconate + NADP(+) = D-ribulose 5-phosphate + CO2 + NADPH [RHEA:10116]
